Organism: Heyndrickxia sporothermodurans. Proteins placed by automatic annotation (unreviewed entries).

Sub-pathway: 4-methyl-5-(2-phosphoethyl)-thiazole from 5-(2-hydroxyethyl)-4-methylthiazole
Step 1 of 1: hydroxyethylthiazole kinase (EC 2.7.1.50). Genes: thiM (B4102_0697, A0A150L8H6)
  5-(2-hydroxyethyl)-4-methylthiazole + ATP = 4-methyl-5-(2-phosphooxyethyl)-thiazole + ADP + H(+) [RHEA:24212]

Sub-pathway: thiamine phosphate from 4-amino-2-methyl-5-diphosphomethylpyrimidine and 4-methyl-5-(2-phosphoethyl)-thiazole
Step 1 of 1: thiamine phosphate synthase (EC 2.5.1.3). Genes: thiE (B4102_0696, A0A150L9E7)
  2-(2-carboxy-4-methylthiazol-5-yl)ethyl phosphate + 4-amino-2-methyl-5-(diphosphooxymethyl)pyrimidine + 2 H(+) = thiamine phosphate + CO2 + diphosphate [RHEA:47848]
  4-methyl-5-(2-phosphooxyethyl)-thiazole + 4-amino-2-methyl-5-(diphosphooxymethyl)pyrimidine + H(+) = thiamine phosphate + diphosphate [RHEA:22328]
  2-[(2R,5Z)-2-carboxy-4-methylthiazol-5(2H)-ylidene]ethyl phosphate + 4-amino-2-methyl-5-(diphosphooxymethyl)pyrimidine + 2 H(+) = thiamine phosphate + CO2 + diphosphate [RHEA:47844]

Not placed at a step:
Member: tRNA uracil 4-sulfurtransferase (EC 2.8.1.4). Genes: thiI (B4102_1551, A0A150LFQ0)
  [ThiI sulfur-carrier protein]-S-sulfanyl-L-cysteine + a uridine in tRNA + 2 reduced [2Fe-2S]-[ferredoxin] + ATP + H(+) = [ThiI sulfur-carrier protein]-L-cysteine + a 4-thiouridine in tRNA + 2 oxidized [2Fe-2S]-[ferredoxin] + AMP + diphosphate [RHEA:24176]
  [ThiS sulfur-carrier protein]-C-terminal Gly-Gly-AMP + S-sulfanyl-L-cysteinyl-[cysteine desulfurase] + AH2 = [ThiS sulfur-carrier protein]-C-terminal-Gly-aminoethanethioate + L-cysteinyl-[cysteine desulfurase] + A + AMP + 2 H(+) [RHEA:43340]
Member: aminopyrimidine aminohydrolase (EC 3.5.99.2). Genes: B4102_0695 (A0A150L8M3), pqqC (B4102_1895, A0A150L972)
  4-amino-5-aminomethyl-2-methylpyrimidine + H2O = 4-amino-5-hydroxymethyl-2-methylpyrimidine + NH4(+) [RHEA:31799]
  thiamine + H2O = 5-(2-hydroxyethyl)-4-methylthiazole + 4-amino-5-hydroxymethyl-2-methylpyrimidine + H(+) [RHEA:17509]

Pathway: thiamine diphosphate biosynthesis (cofactor biosynthesis) in Heyndrickxia sporothermodurans.
